Organism: Halorussus pelagicus RC-68, genome GCF_004087835.1 (Euryarchaeota); 17 of 20 orthologous groups of one pathway present.

- PurF, Glutamine phosphoribosylpyrophosphate amidotransferase (COG0034; EC 2.4.2.14): EP007_RS02525 (WP_128476150.1, 514 aa)
  5-phospho-beta-D-ribosylamine + L-glutamate + diphosphate = 5-phospho-alpha-D-ribose 1-diphosphate + L-glutamine + H2O
- PurD, Phosphoribosylamine-glycine ligase (COG0151; EC 6.3.4.13): EP007_RS00415 (WP_128475768.1, 430 aa)
  5-phospho-beta-D-ribosylamine + glycine + ATP = N(1)-(5-phospho-beta-D-ribosyl)glycinamide + ADP + phosphate + H(+)
- PurU, Formyltetrahydrofolate hydrolase (COG0788; EC 3.5.1.10): EP007_RS04375 (WP_128476494.1, 327 aa)
  (6R)-10-formyltetrahydrofolate + H2O = (6S)-5,6,7,8-tetrahydrofolate + formate + H(+)
- PurL1, Phosphoribosylformylglycinamidine (FGAM) synthase, synthetase domain (COG0046; EC 6.3.5.3): EP007_RS14015 (WP_128478245.1, 706 aa)
  N(2)-formyl-N(1)-(5-phospho-beta-D-ribosyl)glycinamide + L-glutamine + ATP + H2O = 2-formamido-N(1)-(5-O-phospho-beta-D-ribosyl)acetamidine + L-glutamate + ADP + phosphate + H(+)
- PurL2, Phosphoribosylformylglycinamidine (FGAM) synthase, glutamine amidotransferase domain (COG0047; EC 6.3.5.3): EP007_RS04365 (WP_128476493.1, 225 aa)
  N(2)-formyl-N(1)-(5-phospho-beta-D-ribosyl)glycinamide + L-glutamine + ATP + H2O = 2-formamido-N(1)-(5-O-phospho-beta-D-ribosyl)acetamidine + L-glutamate + ADP + phosphate + H(+)
- PurS, Phosphoribosylformylglycinamidine (FGAM) synthase, PurS subunit (COG1828; EC 6.3.5.3): EP007_RS04370 (WP_128478496.1, 84 aa)
  N(2)-formyl-N(1)-(5-phospho-beta-D-ribosyl)glycinamide + L-glutamine + ATP + H2O = 2-formamido-N(1)-(5-O-phospho-beta-D-ribosyl)acetamidine + L-glutamate + ADP + phosphate + H(+)
- PurM, Phosphoribosylaminoimidazole (AIR) synthetase (COG0150; EC 6.3.3.1): EP007_RS14945 (WP_128478412.1, 324 aa)
  2-formamido-N(1)-(5-O-phospho-beta-D-ribosyl)acetamidine + ATP = 5-amino-1-(5-phospho-beta-D-ribosyl)imidazole + ADP + phosphate + H(+)
- PurK, Phosphoribosylaminoimidazole carboxylase (NCAIR synthetase) (COG0026; EC 6.3.4.18): EP007_RS12765 (WP_128478019.1, 390 aa)
  5-amino-1-(5-phospho-beta-D-ribosyl)imidazole + hydrogencarbonate + ATP = 5-carboxyamino-1-(5-phospho-D-ribosyl)imidazole + ADP + phosphate + 2 H(+)
- PurE, Phosphoribosylcarboxyaminoimidazole (NCAIR) mutase (COG0041; EC 5.4.99.18): EP007_RS12770 (WP_128478020.1, 213 aa)
  5-carboxyamino-1-(5-phospho-D-ribosyl)imidazole + H(+) = 5-amino-1-(5-phospho-D-ribosyl)imidazole-4-carboxylate
- PurC, Phosphoribosylaminoimidazole-succinocarboxamide (SAICAR) synthase (COG0152; EC 6.3.2.6): EP007_RS04385 (WP_128476496.1, 341 aa)
  5-amino-1-(5-phospho-D-ribosyl)imidazole-4-carboxylate + L-aspartate + ATP = (2S)-2-[5-amino-1-(5-phospho-beta-D-ribosyl)imidazole-4-carboxamido]succinate + ADP + phosphate + 2 H(+)
- PurB, Adenylosuccinate lyase (COG0015; EC 4.3.2.2): EP007_RS11535 (WP_128477797.1, 461 aa)
  (1) N(6)-(1,2-dicarboxyethyl)-AMP = fumarate + AMP. (2) (2S)-2-[5-amino-1-(5-phospho-beta-D-ribosyl)imidazole-4-carboxamido]succinate = 5-amino-1-(5-phospho-beta-D-ribosyl)imidazole-4-carboxamide + fumarate
- PurH, Phosphoribosylaminoimidazolecarboxamide formyltransferase (AICAR transformylase) (COG0138; EC 2.1.2.3): EP007_RS11530 (WP_128477796.1, 541 aa)
  (6R)-10-formyltetrahydrofolate + 5-amino-1-(5-phospho-beta-D-ribosyl)imidazole-4-carboxamide = 5-formamido-1-(5-phospho-D-ribosyl)imidazole-4-carboxamide + (6S)-5,6,7,8-tetrahydrofolate
- PurO, Archaeal IMP cyclohydrolase (COG3363; EC 3.5.4.10): EP007_RS06935 (WP_128476968.1, 192 aa)
  IMP + H2O = 5-formamido-1-(5-phospho-D-ribosyl)imidazole-4-carboxamide
- PurA, Adenylosuccinate synthase (COG0104; EC 6.3.4.4): EP007_RS14150 (WP_128478267.1, 454 aa)
  IMP + L-aspartate + GTP = N(6)-(1,2-dicarboxyethyl)-AMP + GDP + phosphate + 2 H(+)
- GuaB, IMP dehydrogenase/GMP reductase (COG0516; EC 1.1.1.205): EP007_RS14475 (WP_128478328.1, 497 aa)
  IMP + NAD(+) + H2O = XMP + NADH + H(+)
- GuaA1, GMP synthase, glutamine amidotransferase domain (COG0518; EC 6.3.5.2): EP007_RS06230 (WP_128476823.1, 238 aa), EP007_RS10060 (WP_128477528.1, 182 aa)
  XMP + L-glutamine + ATP + H2O = GMP + L-glutamate + AMP + diphosphate + 2 H(+)
- GuaA2, GMP synthase, PP-ATPase domain/subunit (COG0519; EC 6.3.5.2): EP007_RS04105 (WP_128476442.1, 305 aa)
  XMP + L-glutamine + ATP + H2O = GMP + L-glutamate + AMP + diphosphate + 2 H(+)
Not found in this genome: PurN (COG0299), PurT (COG0027), PurP (COG1759)

Pathway or system: Purine biosynthesis.
